Organism: Physcomitrium patens
Source: MapMan bin assignment (MapMan 3, cosmoss V1.6)

Subgroup 1 (15):
Pp1s88_195V6.1, Pp1s27_248V6.1, Pp1s163_100V6.1, Pp1s62_161V6.1, Pp1s252_87V6.1, Pp1s81_51V6.1, Pp1s171_84V6.1, Pp1s300_55V6.1, Pp1s2_151V6.1, Pp1s3_208V6.1, Pp1s262_92V6.1, Pp1s526_5V6.1, Pp1s23_102V6.1, Pp1s98_222V6.1, Pp1s196_10V6.1

MapMan bin: chaperones and co-chaperones > HSP100s > chaperones
Identifier: 29.6.2.5
Parent bin: chaperones and co-chaperones > small HSPs > chaperones
Child terms with annotated genes: chaperones and co-chaperones > HSP100s > chaperones (15)
